MapMan bin: Chromatin organisation > histone chaperone activities > CAF1 histone chaperone complex
Species: Ananas comosus
Database: MapMan bin assignment (PLAZA 5.0)
Identifier: 12.2.1
Parent bin: Chromatin organisation > histone chaperone activities
Child terms with annotated genes: Chromatin organisation > histone chaperone activities > CAF1 histone chaperone complex > component CAF1a/FAS1 (1); Chromatin organisation > histone chaperone activities > CAF1 histone chaperone complex > component CAF1b/FAS2 (1); Chromatin organisation > histone chaperone activities > CAF1 histone chaperone complex > component CAF1c/MSI (3)

Chromatin organisation > histone chaperone activities > CAF1 histone chaperone complex > component CAF1a/FAS1 (1):
- LOC109717868 (chromatin assembly factor 1 subunit FSM)

Chromatin organisation > histone chaperone activities > CAF1 histone chaperone complex > component CAF1b/FAS2 (1):
LOC109710963

Chromatin organisation > histone chaperone activities > CAF1 histone chaperone complex > component CAF1c/MSI (3):
LOC109726915, Aco005756, LOC109713328
